A KEGG organism pathway
Organism: Streptomyces mobaraensis (Prokaryotes > Bacteria > Actinomycetota > Streptomyces)
Projected from a reference pathway through KEGG orthologs, so not all of it need apply to this organism.
Only part of this genome's gene assignments is listed here.

## Reaction sequence 1
1. L-Aspartate => 4-Phospho-L-aspartate. ATP + L-Aspartate <=> ADP + 4-Phospho-L-aspartate (R00480, EC 2.7.2.4). Catalysed by aspartate kinase: J7W19_17160.
2. 4-Phospho-L-aspartate => L-Aspartate 4-semialdehyde. L-Aspartate 4-semialdehyde + Orthophosphate + NADP+ <=> 4-Phospho-L-aspartate + NADPH + H+ (R02291, EC 1.2.1.11). Catalysed by aspartate-semialdehyde dehydrogenase: J7W19_10825.
3. L-Aspartate 4-semialdehyde => (2S,4S)-4-Hydroxy-2,3,4,5-tetrahydrodipicolinate. L-Aspartate 4-semialdehyde + Pyruvate <=> (2S,4S)-4-Hydroxy-2,3,4,5-tetrahydrodipicolinate + H2O (R10147, EC 4.3.3.7). Catalysed by 4-hydroxy-tetrahydrodipicolinate synthase: dapA (J7W19_07365), dapA (J7W19_24030), J7W19_27015.
4. (2S,4S)-4-Hydroxy-2,3,4,5-tetrahydrodipicolinate => 2,3,4,5-Tetrahydrodipicolinate. 2,3,4,5-Tetrahydrodipicolinate + NAD+ + H2O <=> (2S,4S)-4-Hydroxy-2,3,4,5-tetrahydrodipicolinate + NADH + H+ (R04198, EC 1.17.1.8). Catalysed by 4-hydroxy-tetrahydrodipicolinate reductase: J7W19_24015. Alternatively: 2,3,4,5-Tetrahydrodipicolinate + NADP+ + H2O <=> (2S,4S)-4-Hydroxy-2,3,4,5-tetrahydrodipicolinate + NADPH + H+ (R04199, EC 1.17.1.8). Catalysed by 4-hydroxy-tetrahydrodipicolinate reductase: J7W19_24015.
5. 2,3,4,5-Tetrahydrodipicolinate => N-Succinyl-2-L-amino-6-oxoheptanedioate. Succinyl-CoA + 2,3,4,5-Tetrahydrodipicolinate + H2O <=> CoA + N-Succinyl-2-L-amino-6-oxoheptanedioate (R04365, EC 2.3.1.117). Catalysed by 2,3,4,5-tetrahydropyridine-2,6-dicarboxylate N-succinyltransferase: dapD (J7W19_07370).
6. N-Succinyl-2-L-amino-6-oxoheptanedioate <=> N-Succinyl-LL-2,6-diaminoheptanedioate. N-Succinyl-LL-2,6-diaminoheptanedioate + 2-Oxoglutarate <=> N-Succinyl-2-L-amino-6-oxoheptanedioate + L-Glutamate (R04475, EC 2.6.1.17). Catalysed by acetylornithine/N-succinyldiaminopimelate aminotransferase: J7W19_01320, J7W19_05485; N-succinyldiaminopimelate aminotransferase: J7W19_15275.
7. N-Succinyl-LL-2,6-diaminoheptanedioate => LL-2,6-Diaminoheptanedioate. N-Succinyl-LL-2,6-diaminoheptanedioate + H2O <=> Succinate + LL-2,6-Diaminoheptanedioate (R02734, EC 3.5.1.18). Catalysed by succinyl-diaminopimelate desuccinylase: J7W19_21120.
8. LL-2,6-Diaminoheptanedioate <=> meso-2,6-Diaminoheptanedioate (R02735, EC 5.1.1.7). Catalysed by diaminopimelate epimerase: J7W19_24245, dapF (J7W19_27280).
9. meso-2,6-Diaminoheptanedioate => L-Lysine. meso-2,6-Diaminoheptanedioate <=> L-Lysine + CO2 (R00451, EC 4.1.1.20). Catalysed by diaminopimelate decarboxylase: J7W19_12495, lysA (J7W19_22170), lysA (J7W19_25505), J7W19_30330, J7W19_32105.

## Further reactions
  meso-2,6-Diaminoheptanedioate => UDP-N-acetylmuramoyl-L-alanyl-gamma-D-glutamyl-meso-2,6-diaminopimelate. ATP + UDP-N-acetylmuramoyl-L-alanyl-D-glutamate + meso-2,6-Diaminoheptanedioate <=> ADP + Orthophosphate + UDP-N-acetylmuramoyl-L-alanyl-gamma-D-glutamyl-meso-2,6-diaminopimelate (R02788, EC 6.3.2.13). Catalysed by UDP-N-acetylmuramoyl-L-alanyl-D-glutamate--2,6-diaminopimelate ligase: J7W19_08165.
  UDP-N-acetylmuramoyl-L-alanyl-gamma-D-glutamyl-meso-2,6-diaminopimelate => UDP-N-acetylmuramoyl-L-alanyl-D-glutamyl-6-carboxy-L-lysyl-D-alanyl-D-alanine. ATP + UDP-N-acetylmuramoyl-L-alanyl-gamma-D-glutamyl-meso-2,6-diaminopimelate + D-Alanyl-D-alanine <=> ADP + Orthophosphate + UDP-N-acetylmuramoyl-L-alanyl-D-glutamyl-6-carboxy-L-lysyl-D-alanyl-D-alanine (R04617, EC 6.3.2.10). Catalysed by UDP-N-acetylmuramoyl-tripeptide--D-alanyl-D-alanine ligase: murF (J7W19_08160).
  L-Homoserine <=> L-Aspartate 4-semialdehyde. L-Homoserine + NAD+ <=> L-Aspartate 4-semialdehyde + NADH + H+ (R01773, EC 1.1.1.3). Catalysed by homoserine dehydrogenase: J7W19_22175.
  L-Homoserine <=> L-Aspartate 4-semialdehyde. L-Homoserine + NADP+ <=> L-Aspartate 4-semialdehyde + NADPH + H+ (R01775, EC 1.1.1.3). Catalysed by homoserine dehydrogenase: J7W19_22175.

Name of this pathway: Lysine biosynthesis - Streptomyces mobaraensis
KEGG pathway smob00300
Class: Metabolism > Amino acid metabolism

## Modules complete in this genome
  Lysine biosynthesis, succinyl-DAP pathway, aspartate => lysine (M00016)
